Mycoplasmopsis columbinasalis NCTC10184
=======================================

Carbohydrate-active enzymes of this genome, by CAZy family (locus or protein name [GenBank protein]).
Taxonomy ID: 114880
Lineage: cellular organisms; Bacteria; Bacillati; Mycoplasmatota; Mycoplasmoidales; Metamycoplasmataceae; Mycoplasmopsis
GlycosylTransferases (GT) in 1 proteins

GT2 (1): NCTC10184_00067 [VEU77853.1]